L-arginine biosynthesis I (via L-ornithine)

Organism: Anacardium occidentale
Source: CashewCyc enzyme list, placed on PMN pathways by enzyme name (computationally predicted pathway/genome database)

Steps:
1. 2 ATP + L-glutamine + hydrogen carbonate + H2O => L-glutamate + carbamoyl phosphate + 2 ADP + phosphate + 2 H+ (EC 6.3.5.5; CARBPSYN-RXN)
   enzyme: carbamoyl phosphate synthetase, encoded by Anaoc.0017s0798, Anaoc.1560s0003, Anaoc.0001s1256, Anaoc.0001s1264, Anaoc.0005s1265, Anaoc.0005s1266
[L-ornithine biosynthesis I]
2. acetyl-CoA + L-glutamate => N-acetyl-L-glutamate + coenzyme A + H+ (EC 2.3.1.1; N-ACETYLTRANSFER-RXN)
   enzyme: N-acetylglutamate synthase, encoded by Anaoc.0017s0514, Anaoc.0001s0398, Anaoc.0583s0024, Anaoc.0001s1523, Anaoc.0001s1525
3. N-acetyl-L-glutamate + ATP => N-acetylglutamyl-phosphate + ADP (EC 2.7.2.8; ACETYLGLUTKIN-RXN)
   enzyme: acetylglutamate kinase, encoded by Anaoc.0004s0956
4. H+ + N-acetylglutamyl-phosphate + NADPH => N-acetyl-L-glutamate 5-semialdehyde + NADP+ + phosphate (EC 1.2.1.38; N-ACETYLGLUTPREDUCT-RXN)
   enzyme: N-acetylglutamylphosphate reductase, encoded by Anaoc.0003s1445, Anaoc.0011s0487
5. L-glutamate + N-acetyl-L-glutamate 5-semialdehyde <=> N-acetyl-L-ornithine + 2-oxoglutarate (EC 2.6.1.11; ACETYLORNTRANSAM-RXN)
   enzyme: N-acetylornithine aminotransferase, encoded by Anaoc.0018s0106
6. N-acetyl-L-ornithine + H2O => L-ornithine + acetate (EC 3.5.1.16; ACETYLORNDEACET-RXN)
   enzyme: acetylornithine deacetylase, encoded by Anaoc.0014s1165, Anaoc.0006s0137, Anaoc.1137s0005
7. L-ornithine + carbamoyl phosphate <=> H+ + L-citrulline + phosphate (EC 2.1.3.3; ORNCARBAMTRANSFER-RXN)
   enzyme: ornithine carbamoyltransferase, encoded by Anaoc.0009s0340, Anaoc.0009s0343, Anaoc.0012s0853
   follows step 1
8. L-aspartate + L-citrulline + ATP => H+ + L-arginino-succinate + diphosphate + AMP (EC 6.3.4.5; ARGSUCCINSYN-RXN)
   enzyme: argininosuccinate synthase, encoded by Anaoc.0004s1669
9. L-arginino-succinate => L-arginine + fumarate (EC 4.3.2.1; ARGSUCCINLYA-RXN)
   enzyme: argininosuccinate lyase, encoded by Anaoc.0012s0537, Anaoc.0009s0698

Genes (24): Anaoc.0017s0798, Anaoc.1560s0003, Anaoc.0001s1256, Anaoc.0001s1264, Anaoc.0005s1265, Anaoc.0005s1266, Anaoc.0017s0514, Anaoc.0001s0398, Anaoc.0583s0024, Anaoc.0001s1523, Anaoc.0001s1525, Anaoc.0004s0956, Anaoc.0003s1445, Anaoc.0011s0487, Anaoc.0018s0106, Anaoc.0014s1165, Anaoc.0006s0137, Anaoc.1137s0005, Anaoc.0009s0340, Anaoc.0009s0343, Anaoc.0012s0853, Anaoc.0004s1669, Anaoc.0012s0537, Anaoc.0009s0698

Identifier: ARGSYN-PWY
Pathway class: L-arginine Biosynthesis
Sub-pathways: L-ornithine biosynthesis I
Linked pathways: L-glutamate -> L-glutamate Biosynthesis; L-aspartate -> L-aspartate biosynthesis
Evidence in the reference record: computational

Summary (from the reference record of this pathway):
In bacteria, fungi and plants, arginine is synthesized from ornithine. Ornithine can be formed either from the liner pathway (depicted here), or from the cyclic pathway (arginine biosynthesis II (acetyl cycle)). In the linear pathway, acetylornithine deacetylase (NAOD) is required for releasing ornithine from acetylornithine. NAOD activity has not been reported in plants. In the cyclic pathway, acetylornithine:N-acetylglutamate actyltransferase is required for releasing ornithine from acetylornithine. Arabidopsis homologs have been identified for catalyzing each of the steps in arginine biosynthesis. Yet, none has been demonstrated with enzyme activity experimentally.
